EMBL GEMs Psychromonas arctica DSM 14288: Carbohydrates and related molecules
Organism: Psychromonas arctica DSM 14288
8 reactions and 3 genes.
The model file names no subsystems; reactions are grouped by the subsystem or pathway that their identifiers have in BiGG, VMH, KEGG or MetaCyc, so a group may be only a fragment of its pathway.

1. Alpha amylase, EC 3.2.1.1
   Starch → Dextrin  (extracellular space)
   Genes: WP_051369268.1

2. Aldehyde dehydrogenase  propanal  NAD
   H2O + NAD+ + Propanal → 2 H+ + NADH + Propionate (n-C3:0)  (cytosol)
   Genes: WP_028867016.1

3. Aldehyde dehydrogenase  aminoacetaldehyde  NAD
   H2O + NAD+ + Aminoacetaldehyde → Glycine + H+ + NADH  (cytosol)
   Genes: WP_028867016.1

4. Beta glucosidase  cellobiose, EC 3.2.1.21, 3.2.1.74
   H2O + Cellobiose → 2 D-Glucose  (extracellular space)
   Genes: WP_028868126.1

5. Beta glucosidase  methyl alpha D glucoside, EC 3.2.1.21
   H2O + Alpha Methyl D glucoside → D-Glucose + Methanol  (extracellular space)
   Genes: WP_028868126.1

6. Beta glucosidase, EC 3.2.1.21
   H2O + Beta Methylglucoside → D-Glucose + Methanol  (extracellular space)
   Genes: WP_028868126.1

7. Inositol catabolic reactions  lumped
   ATP + 2-Inosose → ADP + Dihydroxyacetone phosphate + 2 H+ + Malonate semialdehyde  (cytosol)

8. Salicin 6 phosphate glucohydrolase, EC 3.2.1.86
   H2O + Salicin 6-phosphate → D-Glucose 6-phosphate + 2 Hydroxymethyl phenol  (cytosol)
   Genes: WP_028868126.1

Genes: WP_051369268.1, WP_028867016.1, WP_028868126.1